One subsystem of Pseudomonas nicosulfuronedens S14 (Dengtongchu/Genome-metabolic-model), a genome-scale metabolic model of Pseudomonas nicosulfuronedens: 52 reactions and 57 genes.
The model file names no subsystems; reactions are grouped by the subsystem or pathway that their identifiers have in BiGG, VMH, KEGG or MetaCyc, so a group may be only a fragment of its pathway.

reaction | equation | compartment | EC | gene rule | PMID
Acetylornithine deacetylase | N2-Acetyl-L-ornithine + H2O => Acetate + Ornithine | cytosol | 3.5.1.14, 3.5.1.16 | NODE_1_length_875225_cov_42_562440_182 or NODE_2_length_738414_cov_42_341736_387 or NODE_3_length_709285_cov_42_703173_175 | -
Ornithine carbamoyltransferase | Carbamoyl phosphate + Ornithine <=> L-Citrulline + H+ + Phosphate | cytosol | 2.1.3.3 | NODE_1_length_875225_cov_42_562440_461 and NODE_3_length_709285_cov_42_703173_211 | -
Argininosuccinate synthase | L-Aspartate + ATP + L-Citrulline => AMP + N(omega)-(L-Arginino)succinate + H+ + Diphosphate | cytosol | 6.3.4.5 | NODE_1_length_875225_cov_42_562440_472 | -
Argininosuccinate lyase | N(omega)-(L-Arginino)succinate <=> L-Arginine + Fumarate | cytosol | 4.3.2.1 | NODE_2_length_738414_cov_42_341736_279 | -
Arginine decarboxylase | L-Arginine + H+ => Agmatine + CO2 | cytosol | 4.1.1.19 | NODE_3_length_709285_cov_42_703173_537 | -
Agmatinase | Agmatine + H2O => Putrescine + Urea | cytosol | 3.5.3.11 | NODE_3_length_709285_cov_42_703173_531 | -
Putrescine acetyltransferase | Acetyl-CoA + Putrescine => N Acetylputrescine + Coenzyme A + H+ | cytosol | 2.3.1.57 | NODE_6_length_421835_cov_42_250197_92 | -
N acetylputrescine oxygen oxireductase  deaminating | N Acetylputrescine + H2O + O2 => Hydrogen peroxide + N4 Acetylaminobutanal + Ammonium | cytosol | 1.4.3.4 | NODE_19_length_26419_cov_43_740187_13 | -
N4 AcetylaminobutanalNAD oxidoreductase | H2O + N4 Acetylaminobutanal + Nicotinamide adenine dinucleotide => 4 Acetamidobutanoate + 2 H+ + Nicotinamide adenine dinucleotide - reduced | cytosol | 1.2.1.3 | NODE_7_length_319755_cov_42_282197_202 | -
Putrescine Transaminase | 2-Oxoglutarate + Putrescine => 4-Aminobutanal + L-Glutamate | cytosol | 2.6.1.29, 2.6.1.82 | NODE_3_length_709285_cov_42_703173_129 | -
Aminobutyraldehyde dehydrogenase | 4-Aminobutanal + H2O + Nicotinamide adenine dinucleotide => 4-Aminobutanoate + 2 H+ + Nicotinamide adenine dinucleotide - reduced | cytosol | 1.2.1.-, 1.2.1.19, 1.2.1.3 | NODE_2_length_738414_cov_42_341736_575 or NODE_3_length_709285_cov_42_703173_46 or NODE_4_length_586607_cov_42_502454_370 or NODE_5_length_437881_cov_41_577754_103 or NODE_7_length_319755_cov_42_282197_202 | -
4-aminobutyrate transaminase | 4-Aminobutanoate + 2-Oxoglutarate => L-Glutamate + Succinic semialdehyde | cytosol | 2.6.1.19 | NODE_2_length_738414_cov_42_341736_280 | -
N-acetylglutamate synthase | Acetyl-CoA + L-Glutamate => N-Acetyl-L-glutamate + Coenzyme A + H+ | cytosol | 2.3.1.1 | NODE_3_length_709285_cov_42_703173_176 | -
Acetylglutamate kinase | N-Acetyl-L-glutamate + ATP => N-Acetyl-L-glutamyl 5-phosphate + ADP | cytosol | 2.7.2.8 | NODE_3_length_709285_cov_42_703173_37 | -
N-acetyl-g-glutamyl-phosphate reductase | N-Acetyl-L-glutamate 5-semialdehyde + Nicotinamide adenine dinucleotide phosphate + Phosphate <=> N-Acetyl-L-glutamyl 5-phosphate + H+ + Nicotinamide adenine dinucleotide phosphate - reduced | cytosol | 1.2.1.38 | NODE_2_length_738414_cov_42_341736_5 | -
Acetylornithine transaminase | N2-Acetyl-L-ornithine + 2-Oxoglutarate <=> N-Acetyl-L-glutamate 5-semialdehyde + L-Glutamate | cytosol | 2.6.1.11 | NODE_1_length_875225_cov_42_562440_759 or NODE_2_length_738414_cov_42_341736_280 | -
N-acetylornithine deacetylase | N-Acetyl-L-glutamate 5-semialdehyde + H2O => Acetate + L-Glutamate 5-semialdehyde | cytosol | - | NODE_2_length_738414_cov_42_341736_387 or NODE_3_length_709285_cov_42_703173_175 | -
Glutamate 5-kinase | ATP + L-Glutamate => ADP + L-Glutamate 5-phosphate | cytosol | 2.7.2.11 | NODE_11_length_128411_cov_42_584063_48 | -
Glutamate 5 semialdehyde dehydrogenase | L-Glutamate 5-phosphate + H+ + Nicotinamide adenine dinucleotide - reduced => L-Glutamate 5-semialdehyde + Nicotinamide adenine dinucleotide + Phosphate | cytosol | 1.2.1.41 | - | -
2-keto-4-methylthiobutyrate transamination | 2-keto-4-methylthiobutyrate + L-Glutamate => 2-Oxoglutarate + L-Methionine | cytosol | 2.6.1.5, 2.6.1.57 | NODE_8_length_224029_cov_42_417701_27 | -
L erythro 4 Hydroxyglutamate2 oxoglutarate aminotransferase | 2-Oxoglutarate + L erythro 4 Hydroxyglutamate => 4 Hydroxy 2 oxoglutarate + L-Glutamate | cytosol | 2.6.1.23 | - | -
Succinylornithine transaminase | 2-Oxoglutarate + N2-Succinyl-L-ornithine => L-Glutamate + N2-Succinyl-L-glutamate 5-semialdehyde | cytosol | 2.6.1.81 | NODE_1_length_875225_cov_42_562440_759 | -
Succinylglutamic semialdehyde dehydrogenase | H2O + Nicotinamide adenine dinucleotide + N2-Succinyl-L-glutamate 5-semialdehyde => 2 H+ + Nicotinamide adenine dinucleotide - reduced + N2-Succinyl-L-glutamate | cytosol | 1.2.1.71 | NODE_1_length_875225_cov_42_562440_762 | -
Succinylglutamate desuccinylase | H2O + N2-Succinyl-L-glutamate => L-Glutamate + Succinate | cytosol | 3.5.1.96 | NODE_1_length_875225_cov_42_562440_765 | -
Succinate-semialdehyde dehydrogenase (NAD) | H2O + Nicotinamide adenine dinucleotide + Succinic semialdehyde => 2 H+ + Nicotinamide adenine dinucleotide - reduced + Succinate | cytosol | 1.2.1.16, 1.2.1.24 | NODE_2_length_738414_cov_42_341736_281 or NODE_2_length_738414_cov_42_341736_476 or NODE_5_length_437881_cov_41_577754_315 | -
Succinate-semialdehyde dehydrogenase (NADP) | H2O + Nicotinamide adenine dinucleotide phosphate + Succinic semialdehyde => 2 H+ + Nicotinamide adenine dinucleotide phosphate - reduced + Succinate | cytosol | 1.2.1.16, 1.2.1.79 | NODE_2_length_738414_cov_42_341736_281 or NODE_2_length_738414_cov_42_341736_476 or NODE_2_length_738414_cov_42_341736_575 or NODE_5_length_437881_cov_41_577754_315 | -
Spermidine synthase | S-Adenosylmethioninamine + Putrescine => 5-Methylthioadenosine + H+ + Spermidine | cytosol | 2.5.1.16 | NODE_12_length_113060_cov_41_574721_43 or NODE_16_length_80925_cov_41_382373_18 or NODE_5_length_437881_cov_41_577754_92 | -
5  methylthioadenosine phosphorylase | 5-Methylthioadenosine + Phosphate => 5-Methylthio-5-deoxy-D-ribose 1-phosphate + Adenine | cytosol | 2.4.2.28 | NODE_8_length_224029_cov_42_417701_148 | -
5-methylthioribose-1-phosphate isomerase | 5-Methylthio-5-deoxy-D-ribose 1-phosphate <=> 5-Methylthio-5-deoxy-D-ribulose 1-phosphate | cytosol | 5.3.1.23 | NODE_6_length_421835_cov_42_250197_37 | -
5-Methylthio-5-deoxy-D-ribulose 1-phosphate dehydratase | 5-Methylthio-5-deoxy-D-ribulose 1-phosphate => 2,3-diketo-5-methylthio-1-phosphopentane + H2O | cytosol | 4.2.1.109 | NODE_5_length_437881_cov_41_577754_85 or NODE_5_length_437881_cov_41_577754_87 | -
Arginine deiminase | L-Arginine + H2O => L-Citrulline + Ammonium | cytosol | 3.5.3.6 | NODE_3_length_709285_cov_42_703173_212 | -
Ornithine carbamoyltransferase  catabolic | L-Citrulline + H+ + Phosphate => Carbamoyl phosphate + Ornithine | cytosol | - | NODE_3_length_709285_cov_42_703173_211 | -
Ornithine cyclodeaminase | Ornithine <=> Ammonium + L-Proline | cytosol | 4.3.1.12 | NODE_2_length_738414_cov_42_341736_481 or NODE_3_length_709285_cov_42_703173_473 | -
Proline dehydrogenase | Flavin adenine dinucleotide oxidized + L-Proline => 1-Pyrroline-5-carboxylate + Flavin adenine dinucleotide reduced + H+ | cytosol | 1.5.-.-, 1.5.99.8 | NODE_5_length_437881_cov_41_577754_251 | -
1-pyrroline-5-carboxylate dehydrogenase | 1-Pyrroline-5-carboxylate + 2 H2O + Nicotinamide adenine dinucleotide => L-Glutamate + H+ + Nicotinamide adenine dinucleotide - reduced | cytosol | 1.2.1.88, 1.5.1.12 | NODE_5_length_437881_cov_41_577754_251 | -
Pyrroline-5-carboxylate reductase | 1-Pyrroline-5-carboxylate + 2 H+ + Nicotinamide adenine dinucleotide phosphate - reduced => Nicotinamide adenine dinucleotide phosphate + L-Proline | cytosol | 1.5.1.2 | NODE_2_length_738414_cov_42_341736_170 | -
Proline dehydrogenase (q8) | L-Proline + Ubiquinone-8 => 1-Pyrroline-5-carboxylate + H+ + Ubiquinol-8 | cytosol | - | NODE_5_length_437881_cov_41_577754_251 | -
PROR | L-Proline <=> D-Proline + H+ | cytosol | - | NODE_9_length_189331_cov_42_463098_183 or NODE_9_length_189331_cov_42_463098_193 | -
Ornithine Decarboxylase | H+ + Ornithine => CO2 + Putrescine | cytosol | 4.1.1.17 | NODE_1_length_875225_cov_42_562440_66 | -
Arginine racemase | L-Arginine <=> D-Arginine | cytosol | - | - | -
L Arginine pyruvate transaminase | L-Arginine + Pyruvate <=> 2-Oxoarginine + L-Alanine | cytosol | 2.6.1.84 | NODE_2_length_738414_cov_42_341736_574 | -
Oxoarginine decarboxylase | 2-Oxoarginine + H+ => CO2 + 4-Guanidinobutanal | cytosol | 4.1.1.75 | NODE_1_length_875225_cov_42_562440_665 or NODE_2_length_738414_cov_42_341736_573 | -
4 Guanidinobutanoate | 4-Guanidinobutanal + H2O + Nicotinamide adenine dinucleotide => 4 Guanidinobutanoate + 2 H+ + Nicotinamide adenine dinucleotide - reduced | cytosol | 1.2.1.54 | NODE_3_length_709285_cov_42_703173_46 | -
4-Guanidinobutanoate amidinohydrolase | 4 Guanidinobutanoate + H2O => 4-Aminobutanoate + Urea | cytosol | 3.5.3.7 | NODE_1_length_875225_cov_42_562440_669 | -
Arginine succinyltransferase | L-Arginine + Succinyl-CoA => Coenzyme A + H+ + N2-Succinyl-L-arginine | cytosol | 2.3.1.109 | NODE_1_length_875225_cov_42_562440_760 and NODE_1_length_875225_cov_42_562440_761 | -
Succinylarginine dihydrolase | 2 H2O + 2 H+ + N2-Succinyl-L-arginine => CO2 + 2 Ammonium + N2-Succinyl-L-ornithine | cytosol | 3.5.3.23 | NODE_1_length_875225_cov_42_562440_763 | -
Adenosylmethionine decarboxylase | S-Adenosyl-L-methionine + H+ => S-Adenosylmethioninamine + CO2 | cytosol | 4.1.1.50 | NODE_2_length_738414_cov_42_341736_14 | -
Aminopeptidase (pro-gly) | H2O + L-Prolinylglycine => Glycine + L-Proline | cytosol | - | NODE_7_length_319755_cov_42_282197_13 or NODE_8_length_224029_cov_42_417701_74 | -
Arginine decarboxylase | L-Arginine + H+ => Agmatine + CO2 | periplasm | 4.1.1.19 | NODE_3_length_709285_cov_42_703173_537 | -
Carbamoyl-phosphate synthase (glutamine-hydrolysing) | 2 ATP + L-Glutamine + H2O + Bicarbonate => 2 ADP + Carbamoyl phosphate + L-Glutamate + 2 H+ + Phosphate | cytosol | 6.3.5.5 | NODE_2_length_738414_cov_42_341736_291 or (NODE_13_length_110899_cov_43_607735_56 and NODE_13_length_110899_cov_43_607735_58) | -
L hydroxyproline reductase  NADP | L 1 Pyrroline 3 hydroxy 5 carboxylate + 2 H+ + Nicotinamide adenine dinucleotide phosphate - reduced <=> Trans 4 Hydroxy L proline + Nicotinamide adenine dinucleotide phosphate | cytosol | 1.5.1.12, 1.5.1.2 | - | -
PY5CDHE | L 1 Pyrroline 3 hydroxy 5 carboxylate + 2 H2O + Nicotinamide adenine dinucleotide phosphate => L erythro 4 Hydroxyglutamate + H+ + Nicotinamide adenine dinucleotide phosphate - reduced | cytosol | - | - | -

Subsystem: Arginine and proline metabolism